Organism: Horticoccus luteus KSB-15, genome GCF_019464535.1 (Verrucomicrobiota); 3 of 10 orthologous groups of one pathway present.

- AcoB, Pyruvate/2-oxoglutarate/acetoin dehydrogenase complex, dehydrogenase (E1) component, beta subunit (COG0022; EC 1.2.4.1): K0B96_RS02915 (WP_220163658.1, 1033 aa), K0B96_RS05155 (WP_220164567.1, 326 aa)
- AceF, Pyruvate/2-oxoglutarate dehydrogenase complex, dihydrolipoamide acyltransferase (E2) component (COG0508; EC 2.3.1.12): K0B96_RS02915 (WP_220163658.1, 1033 aa), K0B96_RS04435 (WP_220164280.1, 410 aa), K0B96_RS05150 (WP_220164557.1, 464 aa)
- AcoA, TPP-dependent pyruvate or acetoin dehydrogenase subunit alpha (COG1071; EC 1.2.4.1): K0B96_RS02915 (WP_220163658.1, 1033 aa), K0B96_RS05160 (WP_220164569.1, 373 aa)
Not found in this genome: PorA (COG0674), PorB (COG1013), PorG (COG1014), PorD (COG1144), PflD (COG1882), AceE (COG2609), PDC1 (COG3961)

Pathway or system: Pyruvate oxidation.
